Organism: Olea europaea
Source: MapMan bin assignment (PLAZA 5.0)

Genes assigned to this bin (3):
- Oeu006771.1
- Oeu019380.3
- Oeu034436.1

MapMan bin: RNA processing > RNA modification > tRNA methylation > tRNA guanosine-methyltransferase (TRM5)
Identifier: 16.5.7.10
Parent bin: RNA processing > RNA modification > tRNA methylation
